Pathway: Ubiquinone and other terpenoid-quinone biosynthesis - Stigmatella aurantiaca
KEGG pathway sur00130
Organism: Stigmatella aurantiaca (Prokaryotes > Bacteria > Myxococcota > Stigmatella)
The steps and any description are KEGG's general ones. This genome's genes are matched to them by orthology.
Class: Metabolism > Metabolism of cofactors and vitamins

[Menaquinone biosynthesis, chorismate (+ polyprenyl-PP) => menaquinol (module M00116, partly present)]
1) Chorismate <=> Isochorismate (R01717, EC 5.4.4.2). Catalysed by isochorismate synthase: STAUR_3597; menaquinone-specific isochorismate synthase: STAUR_4356.
2) Isochorismate => 2-Succinyl-5-enolpyruvyl-6-hydroxy-3-cyclohexene-1-carboxylate. Isochorismate + 2-Oxoglutarate <=> 2-Succinyl-5-enolpyruvyl-6-hydroxy-3-cyclohexene-1-carboxylate + CO2 (R08165, EC 2.2.1.9). Catalysed by 2-succinyl-5-enolpyruvyl-6-hydroxy-3-cyclohexene-1-carboxylate synthase: menD (STAUR_4045).
3) 2-Succinyl-5-enolpyruvyl-6-hydroxy-3-cyclohexene-1-carboxylate => (1R,6R)-6-Hydroxy-2-succinylcyclohexa-2,4-diene-1-carboxylate. 2-Succinyl-5-enolpyruvyl-6-hydroxy-3-cyclohexene-1-carboxylate <=> (1R,6R)-6-Hydroxy-2-succinylcyclohexa-2,4-diene-1-carboxylate + Pyruvate (R08166, EC 4.2.99.20). Catalysed by 2-succinyl-6-hydroxy-2,4-cyclohexadiene-1-carboxylate synthase: STAUR_4046.
4) (1R,6R)-6-Hydroxy-2-succinylcyclohexa-2,4-diene-1-carboxylate => 2-Succinylbenzoate. 2-Succinylbenzoate + H2O <=> (1R,6R)-6-Hydroxy-2-succinylcyclohexa-2,4-diene-1-carboxylate (R04031, EC 4.2.1.113). Catalysed by o-succinylbenzoate synthase: STAUR_4048.
5) 2-Succinylbenzoate => 2-Succinylbenzoyl-CoA. ATP + 2-Succinylbenzoate + CoA <=> AMP + Diphosphate + 2-Succinylbenzoyl-CoA (R04030, EC 6.2.1.26). Catalysed by o-succinylbenzoate---CoA ligase: menE (STAUR_4049).
6) 2-Succinylbenzoyl-CoA <=> 1,4-Dihydroxy-2-naphthoyl-CoA. 2-Succinylbenzoyl-CoA <=> 1,4-Dihydroxy-2-naphthoyl-CoA + H2O (R07263, EC 4.1.3.36). Catalysed by naphthoate synthase: menB (STAUR_1786).
7) 1,4-Dihydroxy-2-naphthoyl-CoA => 1,4-Dihydroxy-2-naphthoate. Reaction R07262. No gene is listed for this step.
8) 1,4-Dihydroxy-2-naphthoate + all-trans-Polyprenyl diphosphate => Demethylmenaquinol. all-trans-Polyprenyl diphosphate + 1,4-Dihydroxy-2-naphthoate <=> Demethylmenaquinol + Diphosphate + CO2 (R10757, EC 2.5.1.74). Catalysed by 1,4-dihydroxy-2-naphthoate polyprenyltransferase: menA (STAUR_4047).
9) Demethylmenaquinol => Menaquinol. Demethylmenaquinol + S-Adenosyl-L-methionine <=> Menaquinol + S-Adenosyl-L-homocysteine (R09736, EC 2.1.1.163). Catalysed by demethylmenaquinone methyltransferase / 2-methoxy-6-polyprenyl-1,4-benzoquinol methylase: menG (STAUR_4355).

[Further reactions]
  2-Methoxy-6-all-trans-polyprenyl-1,4-benzoquinol => 5-Methoxy-2-methyl-3-(all-trans-polyprenyl)benzene-1,4-diol. S-Adenosyl-L-methionine + 2-Methoxy-6-all-trans-polyprenyl-1,4-benzoquinol <=> S-Adenosyl-L-homocysteine + 5-Methoxy-2-methyl-3-(all-trans-polyprenyl)benzene-1,4-diol (R09737, EC 2.1.1.201). Catalysed by demethylmenaquinone methyltransferase / 2-methoxy-6-polyprenyl-1,4-benzoquinol methylase: menG.
  Phylloquinone => Phylloquinol. Phylloquinone + NADH + H+ <=> Phylloquinol + NAD+ (R03816, EC 1.6.5.2). Catalysed by NAD(P)H dehydrogenase (quinone): STAUR_7085.
  Menaquinone => Menaquinol. Menaquinone + H+ + NADH <=> Menaquinol + NAD+ (R02964, EC 1.6.5.2). Catalysed by NAD(P)H dehydrogenase (quinone): STAUR_7085.
  3-(4-Hydroxyphenyl)pyruvate => Homogentisate. 3-(4-Hydroxyphenyl)pyruvate + Oxygen <=> Homogentisate + CO2 (R02521, EC 1.13.11.27). Catalysed by 4-hydroxyphenylpyruvate dioxygenase: hppD (STAUR_1462).
  2-Polyprenyl-6-methoxy-1,4-benzoquinone + S-Adenosyl-L-methionine <=> 2-Polyprenyl-3-methyl-6-methoxy-1,4-benzoquinone + S-Adenosyl-L-homocysteine (R08774). Catalysed by demethylmenaquinone methyltransferase / 2-methoxy-6-polyprenyl-1,4-benzoquinol methylase: menG.
